# Glycosaminoglycan biosynthesis - chondroitin sulfate / dermatan sulfate - Oryx dammah (scimitar-horned oryx)
KEGG pathway oda00532
Organism: Oryx dammah (scimitar-horned oryx) (Eukaryotes > Animals > Mammals > Artiodactyla)
Projected from a reference pathway through KEGG orthologs, so not all of it need apply to this organism.
Class: Metabolism > Glycan biosynthesis and metabolism

Glycosaminoglycans (GAGs) are linear polysaccharide chains consisting of repeating disaccharide units and form proteglycans by covalently attaching to their core proteins. Chondroitin sulfate (CS) is a glycosaminoglycan with the disaccharide unit of beta-D-galactosamine (GalNAc) and beta-D-glucuronic acid (GlcA), and often modified with ester-linked sulfate at certain positions. Dermatan sulfate (DS) is a modified form of CS, in which a portion of D-glucuronate residues is epimerized to L-iduronates (IdoA). CS and DS are linked to serine residues in core proteins via a linkage tetrasaccharide formed by the transfer of xylose and three more residues. The assembly process of CS is initiated by transferring GalNAc residue to the linkage tetrasaccharide. The polymerization is catalyzed by bifunctional enzymes (chondroitin synthases) possessing both beta 1,3 glucuronosyltransferase and beta 1,4 N-acetylgalactosaminyltransferase activities. Chondroitin polymerization also requires the action of the chondroitin polymerizing factor. There are various O-sulfation patterns in CS and DS, where 4-O sulfation and 6-O sulfation of GalNAc and 2-O-sulfation of the uronic acids (GlcA / IdoA) are mainly found.

## Glycosaminoglycan biosynthesis, linkage tetrasaccharide (module M00057, complete in this genome)
1. [Protein]-L-serine => (Xyl)1 (Ser)1. UDP-D-xylose + [Protein]-L-serine <=> UDP + G00154 (R05925, EC 2.4.2.26). Catalysed by protein xylosyltransferase: XYLT2 (120867323), XYLT1 (120882521).
2. (Xyl)1 (Ser)1 => (Gal)1 (Xyl)1 (Ser)1. UDP-D-galactose + G00154 <=> UDP + G00155 (R05926, EC 2.4.1.133). Catalysed by xylosylprotein 4-beta-galactosyltransferase: B4GALT7 (120863841).
3. (Gal)1 (Xyl)1 (Ser)1 => (Gal)2 (Xyl)1 (Ser)1. UDP-D-galactose + G00155 <=> UDP + G00156 (R05927, EC 2.4.1.134). Catalysed by galactosylxylosylprotein 3-beta-galactosyltransferase: 120862075, B3GALT6 (120880627).
4. (Gal)2 (Xyl)1 (Ser)1 => (Gal)2 (GlcA)1 (Xyl)1 (Ser)1. UDP-D-glucuronate + G00156 <=> UDP + G00157 (R05928, EC 2.4.1.135). Catalysed by galactosylgalactosylxylosylprotein 3-beta-glucuronosyltransferase 3: B3GAT3 (120874565).

## Glycosaminoglycan biosynthesis, chondroitin sulfate backbone (module M00058, complete in this genome)
1. (Gal)2 (GlcA)1 (Xyl)1 (Ser)1 => (Gal)2 (GalNAc)1 (GlcA)1 (Xyl)1 (Ser)1. Reaction R05929. No gene is listed for this step.
2. (Gal)2 (GalNAc)1 (GlcA)1 (Xyl)1 (Ser)1 => (Gal)2 (GalNAc)1 (GlcA)2 (Xyl)1 (Ser)1. UDP-D-glucuronate + G00158 <=> UDP + G00159 (R05931, EC 2.4.1.226). Catalysed by chondroitin polymerizing factor: CHPF (120854327); chondroitin polymerizing factor 2: CHPF2 (120877883); chondroitin sulfate synthase: CHSY3 (120864727), CHSY1 (120875378).
3. (Gal)2 (GalNAc)1 (GlcA)2 (Xyl)1 (Ser)1 => (Gal)2 (GalNAc)2 (GlcA)2 (Xyl)1 (Ser)1. UDP-N-acetyl-D-galactosamine + G00159 <=> UDP + G00160 (R05932, EC 2.4.1.175). Catalysed by chondroitin polymerizing factor: CHPF; chondroitin sulfate synthase: CHSY3, CHSY1.

## Further reactions
- Chondroitin <=> Dermatan (R04104, EC 5.1.3.19). Catalysed by chondroitin-glucuronate 5-epimerase: DSE (120862470), DSEL (120880919).

## Other genes on the map
- CHST11 (120858638): chondroitin 4-sulfotransferase 11 [K01017; EC 2.8.2.5]
- CHST3 (120865325): chondroitin 6-sulfotransferase 3 [K01020; EC 2.8.2.17]
- UST (120862590): dermatan/chondrotin sulfate uronyl 2-O-sulfotransferase UST [K03193; EC 2.8.2.-]
- CHST12 (120883268): chondroitin 4-sulfotransferase 12 [K04742; EC 2.8.2.5]
- CHST7 (120882050): chondroitin 6-sulfotransferase 7 [K04743; EC 2.8.2.17]
- CHST13 (120868042): chondroitin 4-sulfotransferase 13 [K07779; EC 2.8.2.5]
- CHST14 (120853208): dermatan 4-sulfotransferase 1 [K08105; EC 2.8.2.35]
- CHST15 (120873936): N-acetylgalactosamine 4-sulfate 6-O-sulfotransferase [K08106; EC 2.8.2.33]

## Modules complete in this genome
- Glycosaminoglycan biosynthesis, linkage tetrasaccharide (M00057)
- Glycosaminoglycan biosynthesis, chondroitin sulfate backbone (M00058)
